Organism: Paenibacillus lutrae. Proteins placed by automatic annotation (unreviewed entries).

Sub-pathway: NH(3) and pyruvate from L-alanine
Step 1 of 1: alanine dehydrogenase (EC 1.4.1.1). Genes: ald (EDM21_11375, A0A7X3JZM7)
  L-alanine + NAD(+) + H2O = pyruvate + NH4(+) + NADH + H(+) [RHEA:18405]

Pathway: L-alanine degradation via dehydrogenase pathway (amino-acid degradation) in Paenibacillus lutrae.
